Organism: Bacteroides sp. 4_1_36
Category: Metabolic
Propagated by homology from PW002021

Summary
Oxaloglycolate (2-Hydroxy-3-oxosuccinate) interacts with a tartrate dehydrogenase resulting in a L-tartrate. L-tartrate then interacts with tartrate dehydrogenase resulting in a Oxaloacetate. Oxaloacetate and acetyl-coa interact to result in a citrate which is processed by a aconitate hydratase resulting in a cis-Aconitate and further more into a isocitrate which will eventually be procressed into a glyoxylic acid. Glyoxylic acid can either be metabolized into L-malic acid by a reaction with acetyl-CoA and Water through a malate synthase G which also releases hydrogen ion and Coenzyme A. L-malic acid is then incorporated into the TCA cycle. Glyoxylic acid can also be metabolized by glyoxylate carboligase, releasing a carbon dioxide and tartronate semialdehyde. The latter compound is then reduced by an NADH driven tartronate semialdehyde reductase 2 resulting in glyceric acid. Glyceric acid is phosphorylated by a glycerate kinase 2 resulting in a 3-phosphoglyceric acid. This compound is then integrated into various other pathways: cysteine biosynthesis, serine biosynthesis and glycolysis and pyruvate dehydrogenase.

Proteins
UDP-N-acetyl-D-mannosamine dehydrogenase; Glycerate kinase; 3-isopropylmalate dehydratase large subunit; aconitate hydratase; Citrate synthase; Fumarate hydratase class I; 3-isopropylmalate dehydrogenase; ABC transporter; Pyruvate dehydrogenase

Genes in the diagram
leuC, DXB40_11430, DXB40_13830

Compounds and other labels in the diagram
2-Hydroxy-3-oxosuccinate; 3-isopropylmalate dehydrogenase ; 3-Phosphoglyceric acid; ABC Transporter; Acetyl-CoA; Adenosine diphosphate; Adenosine triphosphate; Carbon dioxide; cis-Aconitic acid; Citric acid; Coenzyme A; Glyceric acid; Glyoxylic acid; Hydrogen Ion; Isocitric acid; L-Malic acid; Magnesium; NAD; NADH; Oxalacetic acid; Peptide; Protein; Succinic acid; Tartaric acid; Tartronate semialdehyde; Water

Reactions among these elements
1. 3-Phosphoglyceric acid + Adenosine triphosphate <=> Glyceric acid + Adenosine diphosphate; enzyme: Glycerate kinase
2. 3-Phosphoglyceric acid + Adenosine diphosphate <=> Adenosine triphosphate + Glyceric acid; enzyme: Glycerate kinase, glycerate kinase, Glycerate Kinase
3. Water + cis-Aconitic acid <=> Isocitric acid; enzyme: aconitate hydratase
4. Water + cis-Aconitic acid <=> Citric acid; enzyme: aconitate hydratase
5. Oxalacetic acid + Water + Acetyl-CoA => Citric acid + Coenzyme A + Hydrogen Ion; enzyme: citrate synthase
6. Oxalacetic acid => Citric acid

Pathway: Glycolate and Glyoxylate Degradation II (PW554618)